Lipoprotein biosynthesis (signal peptide cleavage) in Candidatus Filomicrobium marinum

Class: Protein modification. Proteins placed by automatic annotation (unreviewed entries).

Other members. Genes: lspA (YBN1229_v1_0145, A0A0D6J9Y3), lspA (YBN1229_v1_3285, A0A0D6JJH0)
